One subsystem of EMBL GEMs Flavobacterium sinopsychrotolerans CGMCC 1 8704, a genome-scale metabolic model of Flavobacterium sinopsychrotolerans CGMCC 1 8704: 6 reactions and 2 genes.
The model file names no subsystems; reactions are grouped by the subsystem or pathway that their identifiers have in BiGG, VMH, KEGG or MetaCyc, so a group may be only a fragment of its pathway.

1. 4 hydroxyphenylacetate 3 monooxygenase FADH2, EC 1.14.14.9
   FADH2 + O2 + 4-Hydroxyphenylacetate -> FAD + H2O + 3-4-Dihydroxyphenylacetate  (cytosol)
   Genes: WP_091165874.1

2. 3 4 dihydroxyphenylacetate 2 3 dioxygenase, EC 1.13.11.15
   O2 + 3-4-Dihydroxyphenylacetate -> H+ + 2-Hydroxy-5-carboxymethylmuconate-Semialdehyde  (cytosol)

3. 4 carboxy 2 hydroxymuconate 6 semialdehyde dehydrogenase, EC 1.2.1.60
   H2O + NAD+ + 2-Hydroxy-5-carboxymethylmuconate-Semialdehyde -> 2 H+ + NADH + 5-Carboxymethyl-2-hydroxymuconate  (cytosol)

4. 5 carboxy 2 oxohept 3 enedioate decarboxylation
   H+ + 5-Carboxy-2-oxohept-3-enedioate -> CO2 + 2-Hydroxyhepta-2-4-dienedioate  (cytosol)
   Genes: WP_091166743.1

5. 2hh24dd hydratase
   H2O + 2-Hydroxyhepta-2-4-dienedioate -> 4-Hydroxy-2-ketopimelate  (cytosol)

6. 4h2kpi Lyase, EC 4.1.2.52
   4-Hydroxy-2-ketopimelate -> Pyruvate + Succinic semialdehyde  (cytosol)

Genes: WP_091165874.1, WP_091166743.1

Subsystem: 4 hydroxyphenylacetate catabolism